# Amino sugar and nucleotide sugar metabolism - Methanobrevibacter sp. YE315
KEGG pathway meye00520
Organism: Methanobrevibacter sp. YE315 (Prokaryotes > Archaea > Methanobacteriota > Methanobrevibacter)
Derived from the reference map by orthology, which does not show that the pathway is active here.
Class: Metabolism > Glycan biosynthesis and metabolism

## UDP-GlcNAc biosynthesis, prokaryotes, Fru-6P => UDP-GlcNAc (module M00909, complete in this genome)
(1) D-Fructose 6-phosphate => D-Glucosamine 6-phosphate. L-Glutamine + D-Fructose 6-phosphate <=> L-Glutamate + D-Glucosamine 6-phosphate (R00768, EC 2.6.1.16). Catalysed by glutamine---fructose-6-phosphate transaminase (isomerizing): TL18_06795, TL18_08455.
(2) D-Glucosamine 6-phosphate <=> alpha-D-Glucosamine 1-phosphate. alpha-D-Glucosamine 1-phosphate <=> D-Glucosamine 6-phosphate (R02060, EC 5.4.2.10). Catalysed by phosphoglucosamine mutase: TL18_01335.
(3) alpha-D-Glucosamine 1-phosphate => N-Acetyl-alpha-D-glucosamine 1-phosphate. Acetyl-CoA + alpha-D-Glucosamine 1-phosphate <=> CoA + N-Acetyl-alpha-D-glucosamine 1-phosphate (R05332, EC 2.3.1.157). Catalysed by UDP-N-acetylglucosamine diphosphorylase / glucose-1-phosphate thymidylyltransferase / UDP-N-acetylgalactosamine diphosphorylase / glucosamine-1-phosphate N-acetyltransferase / galactosamine-1-phosphate N-acetyltransferase: TL18_01350.
(4) N-Acetyl-alpha-D-glucosamine 1-phosphate => UDP-N-acetyl-alpha-D-glucosamine. UTP + N-Acetyl-alpha-D-glucosamine 1-phosphate <=> Diphosphate + UDP-N-acetyl-alpha-D-glucosamine (R00416, EC 2.7.7.23). Catalysed by UDP-N-acetylglucosamine diphosphorylase / glucose-1-phosphate thymidylyltransferase / UDP-N-acetylgalactosamine diphosphorylase / glucosamine-1-phosphate N-acetyltransferase / galactosamine-1-phosphate N-acetyltransferase: TL18_01350.

## UDP-GalNAc biosynthesis, Fru-6P => UDP-GalNAc (module M01002, partly present)
(1) D-Fructose 6-phosphate => D-Glucosamine 6-phosphate. Reaction R00768 (TL18_06795, TL18_08455), as in step 1 of module M00909.
(2) D-Glucosamine 6-phosphate <=> D-Galactosamine 6-phosphate. Reaction R12220. No gene is listed for this step.
(3) D-Galactosamine 6-phosphate <=> alpha-D-Galactosamine 1-phosphate. Reaction R12221. No gene is listed for this step.
(4) alpha-D-Galactosamine 1-phosphate => N-Acetyl-alpha-D-galactosamine 1-phosphate. Acetyl-CoA + alpha-D-Galactosamine 1-phosphate <=> CoA + N-Acetyl-alpha-D-galactosamine 1-phosphate (R12242, EC 2.3.1.276). Catalysed by UDP-N-acetylglucosamine diphosphorylase / glucose-1-phosphate thymidylyltransferase / UDP-N-acetylgalactosamine diphosphorylase / glucosamine-1-phosphate N-acetyltransferase / galactosamine-1-phosphate N-acetyltransferase: TL18_01350.
(5) N-Acetyl-alpha-D-galactosamine 1-phosphate <=> UDP-N-acetyl-D-galactosamine. UTP + N-Acetyl-alpha-D-galactosamine 1-phosphate <=> Diphosphate + UDP-N-acetyl-D-galactosamine (R10183, EC 2.7.7.83). Catalysed by UDP-N-acetylglucosamine diphosphorylase / glucose-1-phosphate thymidylyltransferase / UDP-N-acetylgalactosamine diphosphorylase / glucosamine-1-phosphate N-acetyltransferase / galactosamine-1-phosphate N-acetyltransferase: TL18_01350.

## UDP-Glc biosynthesis, Glc => UDP-Glc (module M00549, partly present)
(1) alpha-D-Glucose => alpha-D-Glucose 6-phosphate. Reaction R01786 or R02189. No gene is listed for this step.
(2) alpha-D-Glucose 6-phosphate <=> D-Glucose 1-phosphate. D-Glucose 1-phosphate <=> alpha-D-Glucose 6-phosphate (R00959, EC 5.4.2.2). Catalysed by phosphomannomutase / phosphoglucomutase: TL18_01375.
(3) D-Glucose 1-phosphate <=> UDP-glucose. UTP + D-Glucose 1-phosphate <=> Diphosphate + UDP-glucose (R00289, EC 2.7.7.9). Catalysed by UTP--glucose-1-phosphate uridylyltransferase: TL18_03925.

## Further reactions
- D-Mannose 6-phosphate <=> D-Mannose 1-phosphate (R01818, EC 5.4.2.8). Catalysed by phosphomannomutase / phosphoglucomutase: TL18_01375.
- UDP-glucose <=> UDP-alpha-D-galactose (R00291, EC 5.1.3.2). Catalysed by UDP-glucose 4-epimerase: TL18_03420, TL18_04140, TL18_03535.
- UDP-N-acetyl-alpha-D-glucosamine <=> UDP-N-acetyl-D-galactosamine (R00418, EC 5.1.3.7). Catalysed by UDP-N-acetylglucosamine/UDP-N-acetyl-alpha-D-glucosaminouronate 4-epimerase: TL18_03420.
- UDP-N-acetyl-alpha-D-glucosamine <=> UDP-N-acetyl-D-mannosamine (R00420, EC 5.1.3.14). Catalysed by UDP-N-acetylglucosamine 2-epimerase (non-hydrolysing): TL18_06885, TL18_07955.
- D-Glucose 1-phosphate => dTDP-glucose. dTTP + D-Glucose 1-phosphate <=> Diphosphate + dTDP-glucose (R02328, EC 2.7.7.24). Catalysed by UDP-N-acetylglucosamine diphosphorylase / glucose-1-phosphate thymidylyltransferase / UDP-N-acetylgalactosamine diphosphorylase / glucosamine-1-phosphate N-acetyltransferase / galactosamine-1-phosphate N-acetyltransferase: TL18_01350.

## Other genes on the map
- TL18_00290: UDP-N-acetyl-D-mannosamine dehydrogenase [K02472; EC 1.1.1.336]
- TL18_08595: hypothetical protein [K02474; EC 1.1.1.136, 1.1.1.-]

## Modules complete in this genome
- UDP-GlcNAc biosynthesis, prokaryotes, Fru-6P => UDP-GlcNAc (M00909)
